Organism: Bordetella genomosp. 13. Proteins placed by automatic annotation (unreviewed entries).

Sub-pathway: L-kynurenine from L-tryptophan
Step 1 of 2: tryptophan 2,3-dioxygenase (EC 1.13.11.11). Genes: kynA (CAL15_10550, A0A1W6ZBU9)
  L-tryptophan + O2 = N-formyl-L-kynurenine [RHEA:24536]
Step 2 of 2: arylformamidase (EC 3.5.1.9). Genes: kynB (CAL15_10540, A0A1W6ZC00)
  N-formyl-L-kynurenine + H2O = L-kynurenine + formate + H(+) [RHEA:13009]

Pathway: L-tryptophan degradation via kynurenine pathway (amino-acid degradation) in Bordetella genomosp. 13.
